Pathway: Nitrogen metabolism - Allostella humosa
KEGG pathway shum00910
Organism: Allostella humosa (Prokaryotes > Bacteria > Alphaproteobacteria > Allostella)
Derived from the reference map by orthology, which does not show that the pathway is active here.
Class: Metabolism > Energy metabolism

The biological process of the nitrogen cycle is a complex interplay among different microorganisms catalyzing different reactions, where nitrogen is found in various oxidation states ranging from +5 in nitrate to -3 in ammonia. The core nitrogen cycle involves four reduction pathways and two oxidation pathways. Nitrogen fixation is the process of reducing atmospheric molecular nitrogen to ammonia, a biologically useful reduced form incorporated into amino acids and other vital compounds. The ability of fixing atmospheric nitrogen by the nitrogenase enzyme complex is present in restricted prokaryotes (diazotrophs). The other reduction pathways are assimilatory nitrate reduction and dissimilatory nitrate reduction both for conversion to ammonia, and denitrification. Denitrification is a respiration in which nitrate or nitrite is reduced as a terminal electron acceptor under low oxygen or anoxic conditions, producing gaseous nitrogen compounds (N2, NO and N2O) to the atmosphere. The two oxidation pathways are nitrification and anaerobic ammonium oxidation (anammox). Nitrification is the oxidation of ammonia (NH3) with oxygen into nitrite followed by the oxidation of nitrite into nitrate. The first step is performed by ammonia-oxidizing microorganisms (e.g., Nitrosomonas and Nitrosococcus) and the second step by nitrite-oxidizing microorganisms (e.g., Nitrobacter). Anammox is a biochemical process of oxidizing ammonium (NH4+) into dinitrogen gas (N2) using nitrite as an electron acceptor. It occurs in the anammoxosome, a membrane bound compartment inside the cytoplasm, of anammox bacteria (e.g., Planctomycetes).

Reactions:
  Ammonia => L-Glutamine. ATP + L-Glutamate + Ammonia <=> ADP + Orthophosphate + L-Glutamine (R00253, EC 6.3.1.2). Catalysed by glutamine synthetase: STHU_26370, STHU_31940, STHU_50820, glnT (STHU_53950).
  L-Glutamate <=> Ammonia. L-Glutamate + NAD+ + H2O <=> 2-Oxoglutarate + Ammonia + NADH + H+ (R00243, EC 1.4.1.2). Catalysed by glutamate dehydrogenase: STHU_52540.
  L-Glutamate <=> Ammonia. L-Glutamate + NADP+ + H2O <=> 2-Oxoglutarate + Ammonia + NADPH + H+ (R00248, EC 1.4.1.13). Catalysed by glutamate synthase (NADPH) large chain: STHU_00820; glutamate synthase (NADPH) small chain: STHU_00810.
  L-Glutamine => L-Glutamate. 2 L-Glutamate + NADP+ <=> L-Glutamine + 2-Oxoglutarate + NADPH + H+ (R00114, EC 1.4.1.13). Catalysed by glutamate synthase (NADPH) large chain: STHU_00820; glutamate synthase (NADPH) small chain: STHU_00810.
  CO2 => HCO3-. HCO3- + H+ <=> CO2 + H2O (R10092, EC 4.2.1.1). Catalysed by carbonic anhydrase: cynT_1 (STHU_01760), cynT_2 (STHU_18780), STHU_38310, ecaB (STHU_48780).
